One subsystem of EMBL GEMs Arcobacter lekithochrous LFT 1 7, a genome-scale metabolic model of Arcobacter lekithochrous LFT 1 7: 109 reactions and 31 genes.
The model file names no subsystems; reactions are grouped by the subsystem or pathway that their identifiers have in BiGG, VMH, KEGG or MetaCyc, so a group may be only a fragment of its pathway.

- Acetoacetyl-ACP + H+ + NADPH <-> (3R)-3-Hydroxyacyl-[acyl-carrier protein] + NADP+ in the cytosol. 3-oxoacyl-[acyl-carrier-protein] reductase (n-C4:0) (EC 1.1.1.100), encoded by WP_071627403.1 or WP_071627881.1.
- (3R)-3-Hydroxyacyl-[acyl-carrier protein] -> But-2-enoyl-[acyl-carrier protein] + H2O in the cytosol. 3-hydroxyacyl-[acyl-carrier-protein] dehydratase (n-C4:0) (EC 4.2.1.58), encoded by WP_071628005.1.
- But-2-enoyl-[acyl-carrier protein] + H+ + NADH -> Butyryl-ACP (n-C4:0ACP) + NAD+ in the cytosol. Enoyl-[acyl-carrier-protein] reductase (NADH) (n-C4:0) (EC 2.3.1.-), no gene assigned.
- Butyryl-ACP (n-C4:0ACP) + H+ + Malonyl-[acyl-carrier protein] -> 3-Oxohexanoyl-[acyl-carrier protein] + Acyl carrier protein + CO2 in the cytosol. 3-oxoacyl-[acyl-carrier-protein] synthase (n-C6:0) (EC 2.3.1.86), encoded by WP_071626795.1.
- 3-Oxohexanoyl-[acyl-carrier protein] + H+ + NADPH <-> (R)-3-Hydroxyhexanoyl-[acyl-carrier protein] + NADP+ in the cytosol. 3-oxoacyl-[acyl-carrier-protein] reductase (n-C6:0) (EC 2.3.1.86), encoded by WP_071627403.1 or WP_071627881.1.
- (R)-3-Hydroxyhexanoyl-[acyl-carrier protein] -> H2O + Trans-Hex-2-enoyl-[acyl-carrier protein] in the cytosol. 3-hydroxyacyl-[acyl-carrier-protein] dehydratase (n-C6:0) (EC 4.2.1.59), encoded by WP_071628005.1.
- H+ + NADPH + Trans-Hex-2-enoyl-[acyl-carrier protein] -> Hexanoyl-ACP (n-C6:0ACP) + NADP+ in the cytosol. Enoyl-[acyl-carrier-protein] reductase (NADPH) (n-C6:0) (EC 2.3.1.86), no gene assigned.
- H+ + Hexanoyl-ACP (n-C6:0ACP) + Malonyl-[acyl-carrier protein] -> 3-Oxooctanoyl-[acyl-carrier protein] + Acyl carrier protein + CO2 in the cytosol. 3-oxoacyl-[acyl-carrier-protein] synthase (n-C8:0) (EC 2.3.1.86), encoded by WP_071626795.1.
- 3-Oxooctanoyl-[acyl-carrier protein] + H+ + NADPH <-> (R)-3-Hydroxyoctanoyl-[acyl-carrier protein] + NADP+ in the cytosol. 3-oxoacyl-[acyl-carrier-protein] reductase (n-C8:0) (EC 2.3.1.86), encoded by WP_071627403.1 or WP_071627881.1.
- (R)-3-Hydroxyoctanoyl-[acyl-carrier protein] -> H2O + Trans-Oct-2-enoyl-[acyl-carrier protein] in the cytosol. 3-hydroxyacyl-[acyl-carrier-protein] dehydratase (n-C8:0) (EC 4.2.1.59), encoded by WP_071628005.1.
- H+ + NADPH + Trans-Oct-2-enoyl-[acyl-carrier protein] -> NADP+ + Octanoyl-ACP (n-C8:0ACP) in the cytosol. Enoyl-[acyl-carrier-protein] reductase (NADPH) (n-C8:0) (EC 2.3.1.86), no gene assigned.
- H+ + Malonyl-[acyl-carrier protein] + Octanoyl-ACP (n-C8:0ACP) -> 3-Oxodecanoyl-[acyl-carrier protein] + Acyl carrier protein + CO2 in the cytosol. 3-oxoacyl-[acyl-carrier-protein] synthase (n-C10:0) (EC 2.3.1.86), encoded by WP_071626795.1.
- 3-Oxodecanoyl-[acyl-carrier protein] + H+ + NADPH <-> (R)-3-Hydroxydecanoyl-[acyl-carrier protein] + NADP+ in the cytosol. 3-oxoacyl-[acyl-carrier-protein] reductase (n-C10:0) (EC 2.3.1.86), encoded by WP_071627403.1 or WP_071627881.1.
- (R)-3-Hydroxydecanoyl-[acyl-carrier protein] -> H2O + Trans-Dec-2-enoyl-[acyl-carrier protein] in the cytosol. 3-hydroxyacyl-[acyl-carrier-protein] dehydratase (n-C10:0) (EC 4.2.1.59), encoded by WP_071628005.1.
- Trans-Dec-2-enoyl-[acyl-carrier protein] <-> Cis-dec-3-enoyl-[acyl-carrier protein] (n-C10:1) in the cytosol. Trans-2-decenoyl-ACP isomerase, encoded by WP_071628005.1.
- Cis-dec-3-enoyl-[acyl-carrier protein] (n-C10:1) + H+ + Malonyl-[acyl-carrier protein] -> 3-oxo-cis-dodec-5-enoyl-[acyl-carrier protein] + Acyl carrier protein + CO2 in the cytosol. 3-oxoacyl-[acyl-carrier-protein] synthase (n-C12:1) (EC 2.3.1.41), encoded by WP_071626795.1.
- 3-oxo-cis-dodec-5-enoyl-[acyl-carrier protein] + H+ + NADPH -> (R)-3-hydroxy-cis-dodec-5-enoyl-[acyl-carrier protein] + NADP+ in the cytosol. 3-oxoacyl-[acyl-carrier-protein] reductase (n-C12:1) (EC 1.1.1.100), encoded by WP_071627403.1 or WP_071627881.1.
- (R)-3-hydroxy-cis-dodec-5-enoyl-[acyl-carrier protein] -> H2O + Trans-3-cis-5-dodecenoyl-[acyl-carrier protein] in the cytosol. 3-hydroxyacyl-[acyl-carrier-protein] dehydratase (n-C12:1) (EC 4.2.1.61), encoded by WP_071628005.1.
- H+ + NADH + Trans-3-cis-5-dodecenoyl-[acyl-carrier protein] -> Cis-dodec-5-enoyl-[acyl-carrier protein] (n-C12:1) + NAD+ in the cytosol. Enoyl-[acyl-carrier-protein] reductase (NADH) (n-C12:1) (EC 1.3.1.9), no gene assigned.
- Cis-dodec-5-enoyl-[acyl-carrier protein] (n-C12:1) + H+ + Malonyl-[acyl-carrier protein] -> 3-oxo-cis-myristol-7-eoyl-[acyl-carrier protein] + Acyl carrier protein + CO2 in the cytosol. 3-oxoacyl-[acyl-carrier-protein] synthase (n-C14:1) (EC 2.3.1.41), encoded by WP_071626795.1.
- 3-oxo-cis-myristol-7-eoyl-[acyl-carrier protein] + H+ + NADPH -> (R)-3-hydroxy-cis-myristol-7-eoyl-[acyl-carrier protein] + NADP+ in the cytosol. 3-oxoacyl-[acyl-carrier-protein] reductase (n-C14:1) (EC 1.1.1.100), encoded by WP_071627403.1 or WP_071627881.1.
- (R)-3-hydroxy-cis-myristol-7-eoyl-[acyl-carrier protein] -> H2O + Trans-3-cis-7-myristoleoyl-[acyl-carrier protein] in the cytosol. 3-hydroxyacyl-[acyl-carrier-protein] dehydratase (n-C14:1) (EC 4.2.1.61), encoded by WP_071628005.1.
- H+ + NADPH + Trans-3-cis-7-myristoleoyl-[acyl-carrier protein] -> NADP+ + Cis-tetradec-7-enoyl-[acyl-carrier protein] (n-C14:1) in the cytosol. Enoyl-[acyl-carrier-protein] reductase (NADPH) (n-C14:1) (EC 1.3.1.10), no gene assigned.
- H+ + Malonyl-[acyl-carrier protein] + Cis-tetradec-7-enoyl-[acyl-carrier protein] (n-C14:1) -> 3-oxo-cis-palm-9-eoyl-[acyl-carrier protein] + Acyl carrier protein + CO2 in the cytosol. 3-oxoacyl-[acyl-carrier-protein] synthase (n-C16:1) (EC 2.3.1.41), encoded by WP_071626795.1.
- 3-oxo-cis-palm-9-eoyl-[acyl-carrier protein] + H+ + NADPH -> (R)-3-hydroxy-cis-palm-9-eoyl-[acyl-carrier protein] + NADP+ in the cytosol. 3-oxoacyl-[acyl-carrier-protein] reductase (n-C16:1) (EC 1.1.1.100), encoded by WP_071627403.1 or WP_071627881.1.
- (R)-3-hydroxy-cis-palm-9-eoyl-[acyl-carrier protein] -> H2O + Trans-3-cis-9-palmitoleoyl-[acyl-carrier protein] in the cytosol. 3-hydroxyacyl-[acyl-carrier-protein] dehydratase (n-C16:1) (EC 4.2.1.61), encoded by WP_071628005.1.
- H+ + NADH + Trans-3-cis-9-palmitoleoyl-[acyl-carrier protein] -> Cis-hexadec-9-enoyl-[acyl-carrier protein] (n-C16:1) + NAD+ in the cytosol. Enoyl-[acyl-carrier-protein] reductase (NADH) (n-C16:1) (EC 1.3.1.9), no gene assigned.
- H+ + Cis-hexadec-9-enoyl-[acyl-carrier protein] (n-C16:1) + Malonyl-[acyl-carrier protein] -> 3-oxo-cis-vacc-11-enoyl-[acyl-carrier protein] + Acyl carrier protein + CO2 in the cytosol. 3-oxoacyl-[acyl-carrier-protein] synthase (n-C18:1) (EC 2.3.1.179), encoded by WP_071626795.1.
- 3-oxo-cis-vacc-11-enoyl-[acyl-carrier protein] + H+ + NADPH -> (R)-3-hydroxy-cis-vacc-11-enoyl-[acyl-carrier protein] + NADP+ in the cytosol. 3-oxoacyl-[acyl-carrier-protein] reductase (n-C18:1) (EC 1.1.1.100), encoded by WP_071627403.1 or WP_071627881.1.
- (R)-3-hydroxy-cis-vacc-11-enoyl-[acyl-carrier protein] -> H2O + Trans-3-cis-11-vacceoyl-[acyl-carrier protein] in the cytosol. 3-hydroxyacyl-[acyl-carrier-protein] dehydratase (n-C18:1) (EC 4.2.1.61), encoded by WP_071628005.1.
- H+ + NADH + Trans-3-cis-11-vacceoyl-[acyl-carrier protein] -> NAD+ + Cis-octadec-11-enoyl-[acyl-carrier protein] (n-C18:1) in the cytosol. Enoyl-[acyl-carrier-protein] reductase (NADH) (n-C18:1) (EC 1.3.1.9), no gene assigned.
- Acyl carrier protein + ATP + Tetradecanoate (n-C14:0) -> AMP + Myristoyl-ACP (n-C14:0ACP) + Diphosphate in the cytosol. Acyl-[acyl-carrier-protein] synthetase (n-C14:0) (EC 6.2.1.20), encoded by WP_071628081.1.
- H+ + Malonyl-[acyl-carrier protein] + Myristoyl-ACP (n-C14:0ACP) -> 3-Oxohexadecanoyl-[acyl-carrier protein] + Acyl carrier protein + CO2 in the cytosol. 3-oxoacyl-[acyl-carrier-protein] synthase (n-C16:0) (EC 2.3.1.86), encoded by WP_071626795.1.
- 3-Oxohexadecanoyl-[acyl-carrier protein] + H+ + NADPH <-> R-3-hydroxypalmitoyl-[acyl-carrier protein] + NADP+ in the cytosol. 3-oxoacyl-[acyl-carrier-protein] reductase (n-C16:0) (EC 2.3.1.86), encoded by WP_071627403.1 or WP_071627881.1.
- R-3-hydroxypalmitoyl-[acyl-carrier protein] -> H2O + Trans-Hexadec-2-enoyl-[acyl-carrier protein] in the cytosol. 3-hydroxyacyl-[acyl-carrier-protein] dehydratase (n-C16:0) (EC 4.2.1.59), encoded by WP_071628005.1.
- H+ + NADH + Trans-Hexadec-2-enoyl-[acyl-carrier protein] -> NAD+ + Palmitoyl-ACP (n-C16:0ACP) in the cytosol. Enoyl-[acyl-carrier-protein] reductase (NADH) (n-C16:0) (EC 1.3.1.9), no gene assigned.
- H+ + Malonyl-[acyl-carrier protein] + Palmitoyl-ACP (n-C16:0ACP) -> 3-Oxooctadecanoyl-[acyl-carrier protein] + Acyl carrier protein + CO2 in the cytosol. 3-oxoacyl-[acyl-carrier-protein] synthase (n-C18:0) (EC 2.3.1.41), encoded by WP_071626795.1.
- 3-Oxooctadecanoyl-[acyl-carrier protein] + H+ + NADPH <-> (R)-3-Hydroxyoctadecanoyl-[acyl-carrier protein] + NADP+ in the cytosol. 3-oxoacyl-[acyl-carrier-protein] reductase (n-C18:0) (EC 1.1.1.100), encoded by WP_071627403.1 or WP_071627881.1.
- (R)-3-Hydroxyoctadecanoyl-[acyl-carrier protein] -> H2O + Trans-octadec-2-enoyl-[acyl-carrier protein] in the cytosol. 3-hydroxyacyl-[acyl-carrier-protein] dehydratase (n-C18:0) (EC 4.2.1.61), encoded by WP_071628005.1.
- H+ + NADH + Trans-octadec-2-enoyl-[acyl-carrier protein] -> NAD+ + Octadecanoyl-ACP (n-C18:0ACP) in the cytosol. Enoyl-[acyl-carrier-protein] reductase (NADH) (n-C18:0) (EC 1.3.1.9), no gene assigned.
- Acyl carrier protein + ATP + Tetradecenoate (n-C14:1) -> AMP + Diphosphate + Cis-tetradec-7-enoyl-[acyl-carrier protein] (n-C14:1) in the cytosol. Acyl-[acyl-carrier-protein] synthetase  (n-C14:1) (EC 6.2.1.20), encoded by WP_071628081.1.
- H2O + Cis-tetradec-7-enoyl-[acyl-carrier protein] (n-C14:1) -> Acyl carrier protein + H+ + Tetradecenoate (n-C14:1) in the cytosol. Fatty-acyl-ACP hydrolase (EC 3.1.2.14), encoded by WP_071625371.1.
- Acyl carrier protein + ATP + Hexadecanoate (n-C16:0) -> AMP + Palmitoyl-ACP (n-C16:0ACP) + Diphosphate in the cytosol. Acyl-[acyl-carrier-protein] synthetase  (n-C16:0) (EC 6.2.1.20), encoded by WP_071628081.1.
- H2O + Palmitoyl-ACP (n-C16:0ACP) -> Acyl carrier protein + H+ + Hexadecanoate (n-C16:0) in the cytosol. Fatty-acyl-ACP hydrolase (EC 3.1.2.14), encoded by WP_071625371.1.
- Acyl carrier protein + ATP + Hexadecenoate (n-C16:1) -> AMP + Cis-hexadec-9-enoyl-[acyl-carrier protein] (n-C16:1) + Diphosphate in the cytosol. Acyl-[acyl-carrier-protein] synthetase  (n-C16:1), encoded by WP_071628081.1.
- H2O + Cis-hexadec-9-enoyl-[acyl-carrier protein] (n-C16:1) -> Acyl carrier protein + H+ + Hexadecenoate (n-C16:1) in the cytosol. Fatty-acyl-ACP hydrolase (EC 3.1.2.14), encoded by WP_071625371.1.
- Acyl carrier protein + ATP + Octadecenoate (n-C18:1) -> AMP + Cis-octadec-11-enoyl-[acyl-carrier protein] (n-C18:1) + Diphosphate in the cytosol. Acyl-[acyl-carrier-protein] synthetase  (n-C18:1), encoded by WP_071628081.1.
- Acyl carrier protein + ATP + Octadecanoate (n-C18:0) -> AMP + Octadecanoyl-ACP (n-C18:0ACP) + Diphosphate in the cytosol. Acyl-[acyl-carrier-protein] synthetase  (n-C18:0) (EC 6.2.1.20), encoded by WP_071628081.1.
- Acyl carrier protein + ATP + Dodecanoate (n-C12:0) -> AMP + Dodecanoyl-ACP (n-C12:0ACP) + Diphosphate in the cytosol. Acyl-[acyl-carrier-protein] synthetase  (n-C12:0) (EC 6.2.1.), encoded by WP_071628081.1.
- Dodecanoyl-ACP (n-C12:0ACP) + H+ + Malonyl-[acyl-carrier protein] -> 3-Oxotetradecanoyl-[acyl-carrier protein] + Acyl carrier protein + CO2 in the cytosol. 3-oxoacyl-[acyl-carrier-protein] synthase (n-C14:0) (EC 2.3.1.86), encoded by WP_071626795.1.
- 3-Oxotetradecanoyl-[acyl-carrier protein] + H+ + NADPH <-> (R)-3-Hydroxytetradecanoyl-[acyl-carrier protein] + NADP+ in the cytosol. 3-oxoacyl-[acyl-carrier-protein] reductase (n-C14:0) (EC 2.3.1.86), encoded by WP_071627403.1 or WP_071627881.1.
- (R)-3-Hydroxytetradecanoyl-[acyl-carrier protein] -> H2O + Trans-Tetradec-2-enoyl-[acyl-carrier protein] in the cytosol. 3-hydroxyacyl-[acyl-carrier-protein] dehydratase (n-C14:0) (EC 4.2.1.59), encoded by WP_071628005.1.
- H+ + NADH + Trans-Tetradec-2-enoyl-[acyl-carrier protein] -> Myristoyl-ACP (n-C14:0ACP) + NAD+ in the cytosol. Enoyl-[acyl-carrier-protein] reductase (NADH) (n-C14:0) (EC 2.3.1.-), no gene assigned.
- H2O + Myristoyl-ACP (n-C14:0ACP) -> Acyl carrier protein + H+ + Tetradecanoate (n-C14:0) in the cytosol. Fatty-acyl-ACP hydrolase (EC 3.1.2.14), encoded by WP_071625371.1.
- Acyl carrier protein + ATP + Decanoate (n-C10:0) -> AMP + Decanoyl-ACP (n-C10:0ACP) + Diphosphate in the cytosol. Acyl-[acyl-carrier-protein] synthetase  (n-C10:0) (EC 6.2.1.20), encoded by WP_071628081.1.
- Decanoyl-ACP (n-C10:0ACP) + H+ + Malonyl-[acyl-carrier protein] -> 3-Oxododecanoyl-[acyl-carrier protein] + Acyl carrier protein + CO2 in the cytosol. 3-oxoacyl-[acyl-carrier-protein] synthase (n-C12:0) (EC 2.3.1.86), encoded by WP_071626795.1.
- 3-Oxododecanoyl-[acyl-carrier protein] + H+ + NADPH <-> (R)-3-Hydroxydodecanoyl-[acyl-carrier protein] + NADP+ in the cytosol. 3-oxoacyl-[acyl-carrier-protein] reductase (n-C12:0) (EC 2.3.1.86), encoded by WP_071627403.1 or WP_071627881.1.
- (R)-3-Hydroxydodecanoyl-[acyl-carrier protein] -> H2O + Trans-Dodec-2-enoyl-[acyl-carrier protein] in the cytosol. 3-hydroxyacyl-[acyl-carrier-protein] dehydratase (n-C12:0) (EC 4.2.1.59), encoded by WP_071628005.1.
- H+ + NADPH + Trans-Dodec-2-enoyl-[acyl-carrier protein] -> Dodecanoyl-ACP (n-C12:0ACP) + NADP+ in the cytosol. Enoyl-[acyl-carrier-protein] reductase (NADPH) (n-C12:0) (EC 2.3.1.86), no gene assigned.
- Dodecanoyl-ACP (n-C12:0ACP) + H2O -> Acyl carrier protein + Dodecanoate (n-C12:0) + H+ in the cytosol. Fatty-acyl-ACP hydrolase (EC 3.1.2.21), encoded by WP_071625371.1.
- Acyl carrier protein + ATP + Octanoate (n-C8:0) -> AMP + Octanoyl-ACP (n-C8:0ACP) + Diphosphate in the cytosol. Acyl-[acyl-carrier-protein] synthetase  (n-C8:0) (EC 6.2.1.), encoded by WP_071628081.1.
- H2O + Octanoyl-ACP (n-C8:0ACP) -> Acyl carrier protein + H+ + Octanoate (n-C8:0) in the cytosol. Fatty-acyl-ACP hydrolase (EC 3.1.2.21), encoded by WP_071625371.1.
- Decanoyl-ACP (n-C10:0ACP) + H2O -> Acyl carrier protein + Decanoate (n-C10:0) + H+ in the cytosol. Fatty-acyl-ACP hydrolase (EC 3.1.2.21), encoded by WP_071625371.1.
- 2 D-Alanine + ATP <-> ADP + D-Alanyl-D-alanine + H+ + Phosphate in the cytosol. D-alanine-D-alanine ligase (reversible) (EC 6.3.2.4), encoded by WP_071627204.1.
- D-Alanyl-D-alanine + ATP + UDP-N-acetylmuramoyl-L-alanyl-D-gamma-glutamyl-meso-2,6-diaminopimelate -> ADP + H+ + Phosphate + UDP-N-acetylmuramoyl-L-alanyl-D-glutamyl-meso-2,6-diaminopimeloyl-D-alanyl-D-alanine in the cytosol. UDP-N-acetylmuramoyl-L-alanyl-D-glutamyl-meso-2,6-diaminopimeloyl-D-alanyl-D-alanine synthetase (EC 6.3.2.10), encoded by WP_071627206.1.
- Undecaprenyl phosphate + UDP-N-acetylmuramoyl-L-alanyl-D-glutamyl-meso-2,6-diaminopimeloyl-D-alanyl-D-alanine -> Undecaprenyl-diphospho-N-acetylmuramoyl-L-alanyl-D-glutamyl-meso-2,6-diaminopimeloyl-D-alanyl-D-alanine + UMP in the cytosol. Phospho-N-acetylmuramoyl-pentapeptide-transferase (meso-2,6-diaminopimelate) (EC 2.7.8.13), encoded by WP_071626840.1.
- UDP-N-acetyl-D-glucosamine + Undecaprenyl-diphospho-N-acetylmuramoyl-L-alanyl-D-glutamyl-meso-2,6-diaminopimeloyl-D-alanyl-D-alanine -> H+ + Undecaprenyl-diphospho-N-acetylmuramoyl-(N-acetylglucosamine)-L-ala-D-glu-meso-2,6-diaminopimeloyl-D-ala-D-ala + UDP in the cytosol. UDP-N-acetylglucosamine-N-acetylmuramyl-(pentapeptide)pyrophosphoryl-undecaprenol N-acetylglucosamine transferase (EC 2.4.1.227), encoded by WP_071626831.1.
- Ethanolamine -> Acetaldehyde + Ammonium in the cytosol. Ethanolamine ammonia-lyase (EC 4.3.1.7), no gene assigned.
- Decanoyl-CoA (n-C10:0CoA) + H2O -> CoA + Decanoate (n-C10:0) + H+ in the cytosol. Fatty-acid-CoA thioesterase (decanoate) (EC 3.1.2.2), no gene assigned.
- H2O + Palmitoyl-CoA (n-C16:0CoA) -> CoA + H+ + Hexadecanoate (n-C16:0) in the cytosol. Fatty-acid-CoA thioesterase (hexadecanoate) (EC 3.1.2.22), encoded by WP_071625585.1.
- H2O + Hexanoyl-CoA (n-C6:0CoA) -> CoA + H+ + Hexanoate (n-C6:0) in the cytosol. Fatty-acid-CoA thioesterase (hexanoate), no gene assigned.
- ATP [cytosol] + CoA [cytosol] + H+ [periplasm] + Tetradecanoate (n-C14:0) [periplasm] -> AMP [cytosol] + H+ [cytosol] + Diphosphate [cytosol] + Tetradecanoyl-CoA (n-C14:0CoA) [cytosol]. Fatty-acid-CoA ligase (tetradecanoate transport via vectoral Co-A coupling), no gene assigned.
- H2O + Tetradecanoyl-CoA (n-C14:0CoA) -> CoA + H+ + Tetradecanoate (n-C14:0) in the cytosol. Fatty-acid-CoA thioesterase (tetradecanoate) (EC 3.1.2.2), encoded by WP_071625585.1.
- ATP [cytosol] + CoA [cytosol] + H+ [periplasm] + Tetradecenoate (n-C14:1) [periplasm] -> AMP [cytosol] + H+ [cytosol] + Diphosphate [cytosol] + Tetradecenoyl-CoA (n-C14:1CoA) [cytosol]. Fatty-acid-CoA ligase (tetradecenoate transport via vectoral Co-A coupling), no gene assigned.
- H2O + Tetradecenoyl-CoA (n-C14:1CoA) -> CoA + H+ + Tetradecenoate (n-C14:1) in the cytosol. Fatty-acid-CoA thioesterase (tetradecenoate), no gene assigned.
- ATP [cytosol] + CoA [cytosol] + H+ [periplasm] + Hexadecenoate (n-C16:1) [periplasm] -> AMP [cytosol] + H+ [cytosol] + Hexadecenoyl-CoA (n-C16:1CoA) [cytosol] + Diphosphate [cytosol]. Fatty-acid-CoA ligase (hexadecenoate transport via vectoral Co-A coupling), no gene assigned.
- H2O + Hexadecenoyl-CoA (n-C16:1CoA) -> CoA + H+ + Hexadecenoate (n-C16:1) in the cytosol. Fatty-acid-CoA thioesterase (hexadecenoate), encoded by WP_071625585.1.
- ATP [cytosol] + CoA [cytosol] + H+ [periplasm] + Octadecanoate (n-C18:0) [periplasm] -> AMP [cytosol] + H+ [cytosol] + Diphosphate [cytosol] + Stearoyl-CoA (n-C18:0CoA) [cytosol]. Fatty-acid-CoA ligase (octadecanoate transport via vectoral Co-A coupling), no gene assigned.
- Acetyl-CoA + D-Glucosamine 1-phosphate -> N-Acetyl-D-glucosamine 1-phosphate + CoA + H+ in the cytosol. Glucosamine-1-phosphate N-acetyltransferase (EC 2.3.1.157), encoded by WP_071627151.1 or WP_071628203.1.
- N-Acetyl-D-glucosamine 1-phosphate + H+ + UTP -> Diphosphate + UDP-N-acetyl-D-glucosamine in the cytosol. UDP-N-acetylglucosamine diphosphorylase (EC 2.7.7.23), encoded by WP_071627151.1 or WP_071628203.1.
- Phosphoenolpyruvate + UDP-N-acetyl-D-glucosamine -> Phosphate + UDP-N-acetyl-3-O-(1-carboxyvinyl)-D-glucosamine in the cytosol. UDP-N-acetylglucosamine 1-carboxyvinyltransferase (EC 2.5.1.7), encoded by WP_071628300.1.
- H+ + NADPH + UDP-N-acetyl-3-O-(1-carboxyvinyl)-D-glucosamine -> NADP+ + UDP-N-acetylmuramate in the cytosol. UDP-N-acetylenolpyruvoylglucosamine reductase (EC 1.3.1.98), encoded by WP_071627963.1.
- L-Alanine + ATP + UDP-N-acetylmuramate -> ADP + H+ + Phosphate + UDP-N-acetylmuramoyl-L-alanine in the cytosol. UDP-N-acetylmuramoyl-L-alanine synthetase (EC 6.3.2.8), encoded by WP_071627512.1.
- ATP + D-Glutamate + UDP-N-acetylmuramoyl-L-alanine -> ADP + H+ + Phosphate + UDP-N-acetylmuramoyl-L-alanyl-D-glutamate in the cytosol. UDP-N-acetylmuramoyl-L-alanyl-D-glutamate synthetase (EC 6.3.2.9), encoded by WP_071626841.1.
- Meso-2,6-Diaminoheptanedioate + ATP + UDP-N-acetylmuramoyl-L-alanyl-D-glutamate -> ADP + H+ + Phosphate + UDP-N-acetylmuramoyl-L-alanyl-D-gamma-glutamyl-meso-2,6-diaminopimelate in the cytosol. UDP-N-acetylmuramoyl-L-alanyl-D-glutamyl-meso-2,6-diaminopimelate synthetase (EC 6.3.2.13), encoded by WP_071627469.1.
- CTP + D-Glucose 1-phosphate + H+ <-> Diphosphate + CDP-glucose in the cytosol. Alpha-D-glucose cytidylyltransferase (EC 2.7.7.33), no gene assigned.
- CDP-glucose -> H2O + CDP-4-dehydro-6-deoxy-D-glucose in the cytosol. CDP glucose 4 6 dehydratase (EC 4.2.1.45), no gene assigned.
- H+ + NADH + CDP-4-dehydro-6-deoxy-D-glucose -> H2O + NAD+ + CDP-4-dehydro-3-6-dideoxy-D-glucose in the cytosol. CDP 4 dehydro 6 deoxyglucose reductase, no gene assigned.
- H+ + NADH + CDP-4-dehydro-3-6-dideoxy-D-glucose -> NAD+ + CDP-abequose in the cytosol. CDP abequose synthase, no gene assigned.
- CDP-abequose + Undecaprenyl diphosphate galactose-rhamnose-mannose -> CDP + H+ + Undecaprenyl diphosphate galactose-rhamnose-mannose-abequose in the cytosol. Abequosyl transferase, no gene assigned.
- Acetyl-CoA + Undecaprenyl diphosphate galactose-rhamnose-mannose-abequose -> CoA + Undecaprenyl diphosphate galactose-rhamnose-mannose-abequose-acetyl in the cytosol. O-antigen Acetyl-Transferase, no gene assigned.
- DTTP + D-Glucose 1-phosphate + H+ -> DTDPglucose + Diphosphate in the cytosol. Glucose-1-phosphate thymidylyltransferase (EC 2.7.7.24), encoded by WP_071628132.1.
- DTDPglucose -> DTDP-4-dehydro-6-deoxy-D-glucose + H2O in the cytosol. DTDPglucose 4,6-dehydratase (EC 4.2.1.46), encoded by WP_071627954.1 or WP_087148743.1.
- DTDP-4-dehydro-6-deoxy-D-glucose -> DTDP-4-dehydro-6-deoxy-L-mannose in the cytosol. DTDP-4-dehydrorhamnose 3,5-epimerase (EC 5.1.3.13), no gene assigned.
- DTDP-4-dehydro-6-deoxy-L-mannose + H+ + NADPH -> DTDP-L-rhamnose + NADP+ in the cytosol. DTDP-4-dehydrorhamnose reductase (EC 1.1.1.133), encoded by WP_083574707.1.
- DTDP-L-rhamnose + Undecaprenyl diphosphate galactose -> DTDP + H+ + Undecaprenyl diphosphate galactose-rhamnose in the cytosol. Rhamnosyl transferase, no gene assigned.
- GDP-D-mannose + Undecaprenyl diphosphate galactose-rhamnose -> GDP + H+ + Undecaprenyl diphosphate galactose-rhamnose-mannose in the cytosol. Mannosyl transferase, no gene assigned.
- D-Glucose 1-phosphate + H+ + UTP -> Diphosphate + UDPglucose in the cytosol. UTP-glucose-1-phosphate uridylyltransferase (irreversible) (EC 2.7.7.9), encoded by WP_071627128.1.
- H2O + 2 NAD+ + UDPglucose -> 3 H+ + 2 NADH + UDP-D-glucuronate in the cytosol. UDPglucose 6-dehydrogenase (EC 1.1.1.22), encoded by WP_071627127.1.
- D-Fructose 6-phosphate + L-Glutamine -> D-Glucosamine 6-phosphate + L-Glutamate in the cytosol. Glutamine-fructose-6-phosphate transaminase (EC 2.6.1.16), encoded by WP_071626191.1.
- D-Glucosamine 1-phosphate <-> D-Glucosamine 6-phosphate in the cytosol. Phosphoglucosamine mutase (EC 5.4.2.10), encoded by WP_071626762.1 or WP_071626968.1.
- D-Glutamate <-> L-Glutamate in the cytosol. Glutamate racemase (EC 5.1.1.3), encoded by WP_071627581.1.
- H2O + 1D-myo-Inositol 1-phosphate -> Myo-Inositol + Phosphate in the cytosol. Myo-inositol 1-phosphatase (EC 3.1.3.25), encoded by WP_071628139.1.
- H2O + Undecaprenyl diphosphate -> H+ + Phosphate + Undecaprenyl phosphate in the cytosol. Undecaprenyl-diphosphatase, encoded by WP_071626832.1.
- 2 H+ + Undecaprenyl phosphate + UDPgalactose -> UMP + Undecaprenyl diphosphate galactose in the cytosol. Undecaprenol-phosphate galactosephosphotransferase, no gene assigned.
- Undecaprenyl phosphate + Uridine 5''-diphospho-{beta}-4-deoxy-4-amino-L-arabinose -> Undecaprenyl phosphate-4-amino-4-deoxy-L-arabinose + UDP in the cytosol. Undecaprenyl phosphate 4-amino-4-deoxy L-arabinose synthase, no gene assigned.
- H2O + Undecaprenyl diphosphate -> H+ + Phosphate + Undecaprenyl phosphate in the extracellular space. Undecaprenyl-diphosphatase (periplasm), encoded by WP_071626832.1.
- GDP-D-mannose + H2O -> GMP + 2 H+ + D-Mannose 1-phosphate in the cytosol. GDP-mannose phyrophosphatase (EC 3.6.1.21), no gene assigned.
- GDP + H+ + D-Mannose 1-phosphate -> GDP-D-mannose + Phosphate in the cytosol. Mannose-1-phosphate guanylyltransferase (GDP) (EC 2.7.7.22), encoded by WP_071627151.1 or WP_071627678.1.

Genes: WP_071628005.1, WP_071627403.1, WP_071627881.1, WP_071626795.1, WP_071628081.1, WP_071627204.1, WP_071625371.1, WP_071625585.1, WP_071627151.1, WP_071628203.1, WP_071628132.1, WP_071627128.1, WP_071626191.1, WP_071627581.1, WP_071627678.1, WP_071628139.1, WP_071626840.1, WP_071626762.1, WP_071626968.1, WP_083574707.1, WP_071627954.1, WP_087148743.1, WP_071627469.1, WP_071628300.1, WP_071626831.1, WP_071626841.1, WP_071627512.1, WP_071627963.1, WP_071626832.1, WP_071627127.1, WP_071627206.1

Subsystem: Cell Envelope Biosynthesis